One subsystem of EMBL GEMs Streptomyces albus subsp albus NRRL F 4971, a genome-scale metabolic model of Streptomyces albus subsp albus NRRL F 4971: 3 reactions and 7 genes.
The model file names no subsystems; reactions are grouped by the subsystem or pathway that their identifiers have in BiGG, VMH, KEGG or MetaCyc, so a group may be only a fragment of its pathway.

1. Alcohol dehydrogenase  glycerol  NADP, EC 1.1.1.72
   D-Glyceraldehyde + H+ + Nicotinamide adenine dinucleotide phosphate - reduced → Glycerol + Nicotinamide adenine dinucleotide phosphate  (cytosol)
   Genes: WP_030543807.1 or WP_030546210.1

2. Dihydroxyacetone kinase, EC 2.7.1.29
   ATP + Dihydroxyacetone → ADP + Dihydroxyacetone phosphate + H+  (cytosol)
   Genes: WP_078843076.1

3. D-Glyceraldehyde dehydrogenase, EC 1.2.1.3
   D-Glyceraldehyde + H2O + Nicotinamide adenine dinucleotide → (R)-Glycerate + 2 H+ + Nicotinamide adenine dinucleotide - reduced  (cytosol)
   Genes: WP_030543911.1 or WP_030544249.1 or WP_037678079.1 or WP_078843861.1

Subsystem: Glycerolipid metabolism